Organism: Vitis vinifera
Source: GrapeCyc enzyme list, placed on PMN pathways by enzyme name (computationally predicted pathway/genome database)

Reaction steps:
1. ATP + L-aspartate + ammonium => diphosphate + AMP + L-asparagine + H+ (EC 6.3.1.1)
2. ATP + L-aspartate + L-glutamine + H2O => AMP + diphosphate + L-asparagine + L-glutamate + H+ (EC 6.3.5.4)
   enzyme: L-aspartate:L-glutamine amido-ligase (AMP-forming), encoded by Vitvi07g04555, Vitvi01g00035, Vitvi06g00666

Genes (3): Vitvi07g04555, Vitvi01g00035, Vitvi06g00666

Pathway name: superpathway of L-asparagine biosynthesis

Identifier: PWY0-1325
Pathway class: L-asparagine Biosynthesis
Sub-pathways: L-asparagine biosynthesis I
Evidence in the reference record: computational

Summary (from the reference record of this pathway):
L-asparagine is synthesized in Escherichia coli from L-aspartate by either of two reactions, utilizing either L-glutamine or ammonia as the amino group donor. Both reactions are ATP driven and yield AMP and pyrophosphate.

The first reaction is catalyzed only by asparagine synthetase B, while the second reaction is catalyzed by both asparagine synthetase A and asparagine synthetase B,

Null mutations in both encoding genes, asnA and asnB, result in asparagine auxotrophy, as does a null mutation only in asnB under conditions of ammonia-limited growth. A null mutation only in asnA has no observable phenotype.

The only known role of asparagine in the metabolism of Escherichia coli is as a constituent of protein.

Review: Reitzer, L. (2004) "Biosynthesis of Glutamate, Aspartate, Asparagine, L-Alanine, and D-Alanine." EcoSal 3.6.1.3 [ECOSAL].
